Organism: Avicennia marina
Source: MapMan bin assignment (PLAZA 5.0)

Genes assigned to this bin (1):
- MSTRG.20478

MapMan bin: Cell cycle organisation > organellar DNA replication > DNA gyrase complex > subunit A
Identifier: 13.5.3.1
Parent bin: Cell cycle organisation > organellar DNA replication > DNA gyrase complex
